A KEGG organism pathway
Organism: Spirosoma montaniterrae (Prokaryotes > Bacteria > Bacteroidota > Spirosoma)
Genes are placed on KEGG's reference pathway by orthology. The organism may not use every step.

## Reactions
Phenylacetyl-CoA => 2-(1,2-Epoxy-1,2-dihydrophenyl)acetyl-CoA. Phenylacetyl-CoA + Oxygen + NADPH + H+ <=> 2-(1,2-Epoxy-1,2-dihydrophenyl)acetyl-CoA + H2O + NADP+ (R09838, EC 1.14.13.149). Catalysed by ring-1,2-phenylacetyl-CoA epoxidase subunit PaaE: AWR27_19660.
2-(1,2-Epoxy-1,2-dihydrophenyl)acetyl-CoA <=> 2-Oxepin-2(3H)-ylideneacetyl-CoA (R09837, EC 5.3.3.18). Catalysed by 2-(1,2-epoxy-1,2-dihydrophenyl)acetyl-CoA isomerase: AWR27_04755.
3-Oxo-5,6-dehydrosuberyl-CoA => 5-Carboxy-2-pentenoyl-CoA. 3-Oxo-5,6-dehydrosuberyl-CoA + CoA <=> 5-Carboxy-2-pentenoyl-CoA + Acetyl-CoA (R09839, EC 2.3.1.223). Catalysed by 2-(1,2-epoxy-1,2-dihydrophenyl)acetyl-CoA isomerase: AWR27_04755.
(3S)-3-Hydroxyadipyl-CoA => 3-Oxoadipyl-CoA. (3S)-3-Hydroxyadipyl-CoA + NAD+ <=> 3-Oxoadipyl-CoA + NADH + H+ (R06941, EC 1.1.1.157). Catalysed by 3-hydroxybutyryl-CoA dehydrogenase: AWR27_04620.
Phenylpyruvate <=> L-Phenylalanine. L-Phenylalanine + 2-Oxoglutarate <=> Phenylpyruvate + L-Glutamate (R00694, EC 2.6.1.1, 2.6.1.9). Catalysed by aspartate aminotransferase: AWR27_19345; histidinol-phosphate aminotransferase: AWR27_04490, AWR27_04670, AWR27_18390.
Phenylpyruvate => 2-Hydroxyphenylacetate. Phenylpyruvate + Oxygen <=> 2-Hydroxyphenylacetate + CO2 (R01372, EC 1.13.11.27). Catalysed by 4-hydroxyphenylpyruvate dioxygenase: AWR27_00915.
L-Phenylalanine => 2-Phenylacetamide. L-Phenylalanine + Oxygen <=> 2-Phenylacetamide + CO2 (R00698, EC 1.11.1.21). Catalysed by catalase-peroxidase: AWR27_07470.
Phenethylamine <=> Phenylacetaldehyde. Phenethylamine + Oxygen + H2O <=> Phenylacetaldehyde + Ammonia + Hydrogen peroxide (R02613, EC 1.4.3.4). Catalysed by monoamine oxidase: AWR27_18395, AWR27_20525.
L-Phenylalanine => L-Tyrosine. Tetrahydrobiopterin + L-Phenylalanine + Oxygen <=> Dihydrobiopterin + L-Tyrosine + H2O (R01795, EC 1.14.16.1). Catalysed by phenylalanine-4-hydroxylase: AWR27_00910.

The pathway described above: Phenylalanine metabolism - Spirosoma montaniterrae
KEGG pathway smon00360
Class: Metabolism > Amino acid metabolism
